Tricarboxylic acid cycle in Secundilactobacillus mixtipabuli

Class: Carbohydrate metabolism. Proteins placed by automatic annotation (unreviewed entries).

Sub-pathway: (S)-malate from fumarate
Step 1 of 1: fumarate hydratase (EC 4.2.1.2). Genes: fumC (IWT30_00626, A0A1Z5IAM7)
  (S)-malate = fumarate + H2O [RHEA:12460]

Sub-pathway: isocitrate from oxaloacetate
Step 1 of 2: citrate synthase (unknown stereospecificity) (EC 2.3.3.16); citrate (Si)-synthase (EC 2.3.3.1). Genes: gltA (IWT30_00051, A0A1Z5I8W7)
  oxaloacetate + acetyl-CoA + H2O = citrate + CoA + H(+) [RHEA:16845]
Step 2 of 2: aconitate hydratase (EC 4.2.1.3). Genes: acnA (IWT30_00052, A0A1Z5I8M5)
  citrate = D-threo-isocitrate [RHEA:10336]
